One subsystem of EMBL GEMs Mycobacterium hiberniae ATCC 49874, a genome-scale metabolic model of Mycobacterium hiberniae ATCC 49874: 4 reactions and 4 genes.
The model file names no subsystems; reactions are grouped by the subsystem or pathway that their identifiers have in BiGG, VMH, KEGG or MetaCyc, so a group may be only a fragment of its pathway.

1. FMNH2 dependent monooxygenase
   Reduced FMN + O2 + Taurine -> Aminoacetaldehyde + FMN + H+ + H2O + Sulfite  (cytosol)
   Genes: WP_085137216.1

2. Aminoacetaldehyde oxidation
   Aminoacetaldehyde + H2O + Nicotinamide adenine dinucleotide -> Glycine + 2 H+ + Nicotinamide adenine dinucleotide - reduced  (cytosol)
   Genes: WP_085136487.1

3. MSHAMID
   H2O + Bimane conjugated mycothiol (mtb) -> 1D-myo-inositol 2-deoxy-D-glucopyranoside + Acetyl-cystine-bimane  (cytosol)
   Genes: WP_085133815.1

4. Mycothiol synthase
   Acetyl-CoA + Cys-1D-myo-inositol 2-deoxy-D-glucopyranoside -> Coenzyme A + Mycothiol (reduced)  (cytosol)
   Genes: WP_085135763.1

Subsystem: Sulfur metabolism